# Mismatch repair - Hymenobacter busanensis
KEGG pathway hbn03430
Organism: Hymenobacter busanensis (Prokaryotes > Bacteria > Bacteroidota > Hymenobacter)
The steps and any description are KEGG's general ones. This genome's genes are matched to them by orthology.
Only part of this genome's gene assignments is listed here.
Class: Genetic Information Processing > Replication and repair

## Genes
ligA (GUY19_04025): DNA ligase (NAD+) [K01972; EC 6.5.1.2]
dnaE (GUY19_18480): DNA polymerase III subunit alpha [K02337; EC 2.7.7.7]
dnaN (GUY19_05680): DNA polymerase III subunit beta [K02338; EC 2.7.7.7]
holA (GUY19_03525): DNA polymerase III subunit delta [K02340; EC 2.7.7.7]
GUY19_03670: GIY-YIG nuclease family protein [K02342; EC 2.7.7.7]
GUY19_19345: hypothetical protein [K02342; EC 2.7.7.7]
mutS (GUY19_11270): DNA mismatch repair protein MutS [K03555]
mutL (GUY19_08740): DNA mismatch repair protein MutL [K03572]
xseA (GUY19_08250): exodeoxyribonuclease VII large subunit [K03601; EC 3.1.11.6]
xseB (GUY19_08245): exodeoxyribonuclease VII small subunit [K03602; EC 3.1.11.6]
recJ (GUY19_14295): single-stranded-DNA-specific exonuclease [K07462; EC 3.1.-.-]
